# Glycolysis / Gluconeogenesis - Croceicoccus naphthovorans
KEGG pathway cna00010
Organism: Croceicoccus naphthovorans (Prokaryotes > Bacteria > Alphaproteobacteria > Croceicoccus)
Projected from a reference pathway through KEGG orthologs, so not all of it need apply to this organism.
Only part of this genome's gene assignments is listed here.
Class: Metabolism > Carbohydrate metabolism

[Glycolysis (Embden-Meyerhof pathway), glucose => pyruvate (module M00001, complete in this genome)]
(1) alpha-D-Glucose => alpha-D-Glucose 6-phosphate. ATP + alpha-D-Glucose <=> ADP + alpha-D-Glucose 6-phosphate (R01786, EC 2.7.1.2). Catalysed by glucokinase: AB433_05545.
(2) alpha-D-Glucose 6-phosphate <=> D-Fructose 6-phosphate (R13199, EC 5.3.1.9). Catalysed by glucose-6-phosphate isomerase: AB433_11350.
(3) D-Fructose 6-phosphate => D-Fructose 1,6-bisphosphate. ATP + D-Fructose 6-phosphate <=> ADP + D-Fructose 1,6-bisphosphate (R00756, EC 2.7.1.11). Catalysed by 6-phosphofructokinase 2: AB433_07175, AB433_14825.
(4) D-Fructose 1,6-bisphosphate <=> Glycerone phosphate + D-Glyceraldehyde 3-phosphate (R01068, EC 4.1.2.13). Catalysed by fructose-bisphosphate aldolase, class I: AB433_07865, AB433_14945.
(5) Glycerone phosphate <=> D-Glyceraldehyde 3-phosphate. D-Glyceraldehyde 3-phosphate <=> Glycerone phosphate (R01015, EC 5.3.1.1). Catalysed by triosephosphate isomerase (TIM): AB433_08235.
(6) D-Glyceraldehyde 3-phosphate <=> 3-Phospho-D-glyceroyl phosphate. D-Glyceraldehyde 3-phosphate + Orthophosphate + NAD+ <=> 3-Phospho-D-glyceroyl phosphate + NADH + H+ (R01061, EC 1.2.1.12, 1.2.1.59). Catalysed by glyceraldehyde 3-phosphate dehydrogenase (phosphorylating): gapA (AB433_07850); glyceraldehyde-3-phosphate dehydrogenase (NAD(P)+) (phosphorylating): AB433_14790. Alternatively: D-Glyceraldehyde 3-phosphate + Orthophosphate + NADP+ <=> 3-Phospho-D-glyceroyl phosphate + NADPH + H+ (R01063, EC 1.2.1.59). Catalysed by glyceraldehyde-3-phosphate dehydrogenase (NAD(P)+) (phosphorylating): AB433_14790.
(7) 3-Phospho-D-glyceroyl phosphate <=> 3-Phospho-D-glycerate. ATP + 3-Phospho-D-glycerate <=> ADP + 3-Phospho-D-glyceroyl phosphate (R01512, EC 2.7.2.3). Catalysed by phosphoglycerate kinase: pgk (AB433_07860), pgk (AB433_14955).
(8) 3-Phospho-D-glycerate <=> 2-Phospho-D-glycerate. 2-Phospho-D-glycerate <=> 3-Phospho-D-glycerate (R01518, EC 5.4.2.11). Catalysed by 2,3-bisphosphoglycerate-dependent phosphoglycerate mutase: gpmA (AB433_01460).
(9) 2-Phospho-D-glycerate <=> Phosphoenolpyruvate. 2-Phospho-D-glycerate <=> Phosphoenolpyruvate + H2O (R00658, EC 4.2.1.11). Catalysed by enolase 1/2/3: eno (AB433_07020).
(10) Phosphoenolpyruvate => Pyruvate. ATP + Pyruvate <=> ADP + Phosphoenolpyruvate (R00200, EC 2.7.1.40). Catalysed by pyruvate kinase: AB433_02220.

[Gluconeogenesis, oxaloacetate => fructose-6P (module M00003, complete in this genome)]
(1) Oxaloacetate => Phosphoenolpyruvate. ATP + Oxaloacetate <=> ADP + Phosphoenolpyruvate + CO2 (R00341, EC 4.1.1.49). Catalysed by phosphoenolpyruvate carboxykinase (ATP): AB433_02715, AB433_03565.
(2) Phosphoenolpyruvate <=> 2-Phospho-D-glycerate. Reaction R00658 (eno), as in step 9 of module M00001.
(3) 2-Phospho-D-glycerate <=> 3-Phospho-D-glycerate. Reaction R01518 (gpmA), as in step 8 of module M00001.
(4) 3-Phospho-D-glycerate <=> 3-Phospho-D-glyceroyl phosphate. Reaction R01512 (pgk), as in step 7 of module M00001.
(5) 3-Phospho-D-glyceroyl phosphate <=> D-Glyceraldehyde 3-phosphate. Reaction R01061 (gapA, AB433_14790), as in step 6 of module M00001. Alternatively: Reaction R01063 (AB433_14790), as in step 6 of module M00001.
(6) D-Glyceraldehyde 3-phosphate <=> Glycerone phosphate. Reaction R01015 (AB433_08235), as in step 5 of module M00001.
(7) Glycerone phosphate + D-Glyceraldehyde 3-phosphate <=> D-Fructose 1,6-bisphosphate. Reaction R01068 (AB433_07865, AB433_14945), as in step 4 of module M00001.
(8) D-Fructose 1,6-bisphosphate => D-Fructose 6-phosphate. D-Fructose 1,6-bisphosphate + H2O <=> D-Fructose 6-phosphate + Orthophosphate (R00762, EC 3.1.3.11). Catalysed by fructose-1,6-bisphosphatase II / sedoheptulose-1,7-bisphosphatase: glpX (AB433_14185).

[Pyruvate oxidation, pyruvate => acetyl-CoA (module M00307, complete in this genome)]
(1) Pyruvate + Thiamin diphosphate => 2-(alpha-Hydroxyethyl)thiamine diphosphate. Pyruvate + Thiamin diphosphate <=> 2-(alpha-Hydroxyethyl)thiamine diphosphate + CO2 (R00014, EC 1.2.4.1). Catalysed by pyruvate dehydrogenase E1 component subunit alpha: AB433_08370; pyruvate dehydrogenase E1 component subunit beta: AB433_08375.
(2) 2-(alpha-Hydroxyethyl)thiamine diphosphate + Enzyme N6-(lipoyl)lysine <=> [Dihydrolipoyllysine-residue acetyltransferase] S-acetyldihydrolipoyllysine + Thiamin diphosphate (R03270, EC 1.2.4.1). Catalysed by pyruvate dehydrogenase E1 component subunit alpha: AB433_08370; pyruvate dehydrogenase E1 component subunit beta: AB433_08375.
(3) [Dihydrolipoyllysine-residue acetyltransferase] S-acetyldihydrolipoyllysine <=> Acetyl-CoA + Enzyme N6-(dihydrolipoyl)lysine. Acetyl-CoA + Enzyme N6-(dihydrolipoyl)lysine <=> CoA + [Dihydrolipoyllysine-residue acetyltransferase] S-acetyldihydrolipoyllysine (R02569, EC 2.3.1.12). Catalysed by pyruvate dehydrogenase E2 component (dihydrolipoyllysine-residue acetyltransferase): AB433_08610.
- Alternative to steps 1-3: Pyruvate => Acetyl-CoA. Pyruvate + CoA + NAD+ <=> Acetyl-CoA + CO2 + NADH + H+ (R00209, EC 1.2.1.104). Catalysed by pyruvate dehydrogenase E1 component subunit alpha: AB433_08370; pyruvate dehydrogenase E1 component subunit beta: AB433_08375; dihydrolipoyl dehydrogenase: AB433_05905, AB433_08620; pyruvate dehydrogenase E2 component (dihydrolipoyllysine-residue acetyltransferase): AB433_08610. Alternatively: 2 Reduced ferredoxin + Acetyl-CoA + CO2 + 2 H+ <=> 2 Oxidized ferredoxin + Pyruvate + CoA (R01196, EC 1.2.7.11). Catalysed by 2-oxoglutarate/2-oxoacid ferredoxin oxidoreductase subunit alpha: AB433_11605; 2-oxoglutarate/2-oxoacid ferredoxin oxidoreductase subunit beta: AB433_11600.
(4) Enzyme N6-(dihydrolipoyl)lysine <=> Enzyme N6-(lipoyl)lysine. Enzyme N6-(dihydrolipoyl)lysine + NAD+ <=> Enzyme N6-(lipoyl)lysine + NADH + H+ (R07618, EC 1.8.1.4). Catalysed by dihydrolipoyl dehydrogenase: AB433_05905, AB433_08620.

[Further reactions]
- beta-D-Glucose => beta-D-Glucose 6-phosphate. ATP + beta-D-Glucose <=> ADP + beta-D-Glucose 6-phosphate (R01600, EC 2.7.1.2). Catalysed by glucokinase: AB433_05545.
- alpha-D-Glucose 6-phosphate <=> beta-D-Glucose 6-phosphate (R02739, EC 5.3.1.9). Catalysed by glucose-6-phosphate isomerase: AB433_11350.
- alpha-D-Glucose 6-phosphate <=> beta-D-Fructose 6-phosphate (R02740, EC 5.3.1.9). Catalysed by glucose-6-phosphate isomerase: AB433_11350.
- Pyruvate <=> Phosphoenolpyruvate. ATP + Pyruvate + H2O <=> AMP + Phosphoenolpyruvate + Orthophosphate (R00199, EC 2.7.9.2). Catalysed by pyruvate, water dikinase: AB433_14845.
- Pyruvate <=> Phosphoenolpyruvate. ATP + Pyruvate + Orthophosphate <=> AMP + Phosphoenolpyruvate + Diphosphate (R00206, EC 2.7.9.1). Catalysed by pyruvate, orthophosphate dikinase: AB433_08905.
- Acetate => Acetyl-CoA. ATP + Acetate + CoA <=> AMP + Diphosphate + Acetyl-CoA (R00235, EC 6.2.1.1). Catalysed by acetyl-CoA synthetase: AB433_03255.
- Acetaldehyde <=> Acetate. Acetaldehyde + NADP+ + H2O <=> Acetate + NADPH + H+ (R00711, EC 1.2.1.-). Catalysed by aldehyde dehydrogenase: AB433_13250, AB433_18100.
- Ethanol <=> Acetaldehyde. Ethanol + NAD+ <=> Acetaldehyde + NADH + H+ (R00754, EC 1.1.1.1). Catalysed by S-(hydroxymethyl)glutathione dehydrogenase / alcohol dehydrogenase: AB433_10675, AB433_13440.
- D-Glucose 1-phosphate <=> alpha-D-Glucose 6-phosphate (R00959, EC 5.4.2.2). Catalysed by phosphoglucomutase: AB433_14930.
- Ethanol <=> Acetaldehyde. Ethanol + 2 Ferricytochrome c <=> 2 Ferrocytochrome c + Acetaldehyde + 2 H+ (R05198, EC 1.1.2.8). Catalysed by alcohol dehydrogenase (cytochrome c): AB433_13225.

[Modules complete in this genome]
- Glycolysis, core module involving three-carbon compounds (M00002)
- Gluconeogenesis, oxaloacetate => fructose-6P (M00003)
- Glycolysis (Embden-Meyerhof pathway), glucose => pyruvate (M00001)
- Pyruvate oxidation, pyruvate => acetyl-CoA (M00307)
